Organism: Urocolius indicus. Proteins placed by automatic annotation (unreviewed entries).

Member: dihydropyrimidine dehydrogenase (NADP(+)) (EC 1.3.1.2). Genes: Dpyd (UROIND_R09254, A0A852KM14)
  5,6-dihydrothymine + NADP(+) = thymine + NADPH + H(+) [RHEA:58284]
  5,6-dihydrouracil + NADP(+) = uracil + NADPH + H(+) [RHEA:18093]

Pathway: beta-alanine biosynthesis (amino-acid biosynthesis) in Urocolius indicus.
